urea cycle

Organism: Amborella trichopoda
Source: AmborellaCyc enzyme list, placed on PMN pathways by enzyme name (computationally predicted pathway/genome database)

Identifier: PWY-4984
Synonyms: Krebs ornithine cycle; Krebs-Henseleit cycle
Pathway class: Nitrogen Compound Metabolism
Evidence in the reference record: computational

Summary (from the reference record of this pathway):
General background: L-arginine is an essential protein amino acid which is involved in a variety of vital cellular and developmental functions and is metabolized in several pathways, e.g. in the urea cycle (this pathway). Arginine contributes to the biosynthesis of polyamines (compare superpathway of polyamine biosynthesis), represents a storage and transport form of nitrogen and is a precursor for the formation of the signaling molecule nitric oxide (NO) (see citrulline-nitric oxide cycle) [PMID 13958361]. It has been shown that in plants arginine embodies the highest amount of free amino acid nitrogen which can reach up to 50% in developing seedlings [PMID 16666818]. In this cycle urea is formed from two amino groups stemming from arginine and ammonia. In comparison to ammonia urea is a rather nontoxic compound and may serve as storage compound for recyclable nitrogen. About the pathway: Most but not all enzymes involved in the urea cycle have been characterized in plants. While information about argininosuccinate synthase and carbamoyl phosphate synthase (ammonia) remains sparse the three residual enzymes, ornithine carbamoyltransferase, argininosuccinate lyase and arginase have been distinguished in Arabidopsis thaliana. The cDNA encoding for ornithine carbamoyltransferase (OTC) catalyzing the formation of citrulline has been identified from a T-DNA-tagged mutant [PMID 10561504] and the argininosuccinate lyase, the enzyme that reversibly converts argininosuccinate to arginine and fumarate has been partially purified from Arabidopsis [PMID 17651442]. The last step in the pathway the hydrolyzation of arginine to form ornithine under the liberation of urea is catalyzed by arginase. The enzymatic activity has bee confirmed by functional complementation of an arginase-deficient yeast mutant [PMID 7770544]. Arginase has been localized to mitochondria in soybean [PMID 10787060] which is also expected to be the case for other plants. Therefore arginine must enter the mitochondrion for further metabolization (e.g. arginase), and the resulting ornithine is exported from this organelle indicating the existence of amino acid transporters involved in the pathway. Recently mitochondrial transporters specific for arginine have been found and characterized in Arabidopsis supporting the current view of the pathway [PMID 16730327].

Steps:
1. 2 ATP + hydrogen carbonate + ammonium => 2 ADP + phosphate + carbamoyl phosphate + 2 H+ (EC 6.3.4.16; RXN-13202)
   enzyme: ammonia-dependent carbamoyl-phosphate synthase, encoded by V1.0_SCAFFOLD00013.171, V1.0_SCAFFOLD00020.98, V1.0_SCAFFOLD00039.199
2. L-ornithine + carbamoyl phosphate <=> H+ + L-citrulline + phosphate (EC 2.1.3.3; ORNCARBAMTRANSFER-RXN)
   enzyme: ornithine carbamoyltransferase, encoded by V1.0_SCAFFOLD00011.97
   follows step 5
3. L-aspartate + L-citrulline + ATP => H+ + L-arginino-succinate + diphosphate + AMP (EC 6.3.4.5; ARGSUCCINSYN-RXN)
   enzyme: argininosuccinate synthase, encoded by V1.0_SCAFFOLD00088.82
4. L-arginino-succinate => L-arginine + fumarate (EC 4.3.2.1; ARGSUCCINLYA-RXN)
   enzyme: argininosuccinate lyase, encoded by V1.0_SCAFFOLD00033.238
5. H2O + L-arginine => urea + L-ornithine (EC 3.5.3.1; ARGINASE-RXN)
   enzyme: arginase, encoded by V1.0_SCAFFOLD00002.256

Genes (7): V1.0_SCAFFOLD00013.171, V1.0_SCAFFOLD00020.98, V1.0_SCAFFOLD00039.199, V1.0_SCAFFOLD00011.97, V1.0_SCAFFOLD00088.82, V1.0_SCAFFOLD00033.238, V1.0_SCAFFOLD00002.256
